UDP-alpha-D-xylose biosynthesis in Henriciella algicola

Class: Nucleotide-sugar biosynthesis. Proteins placed by automatic annotation (unreviewed entries).

Other members. Genes: D1222_06075 (A0A399RP97)
